L-proline biosynthesis in Planococcus maitriensis

Class: Amino-acid biosynthesis. Proteins placed by automatic annotation (unreviewed entries).

Sub-pathway: L-glutamate 5-semialdehyde from L-glutamate
Step 1 of 2: glutamate 5-kinase (EC 2.7.2.11). Genes: proB (DP119_12005, A0A365K485)
  L-glutamate + ATP = L-glutamyl 5-phosphate + ADP [RHEA:14877]
Step 2 of 2: glutamate-5-semialdehyde dehydrogenase (EC 1.2.1.41). Genes: proA (DP119_12010, A0A365K303)
  L-glutamate 5-semialdehyde + phosphate + NADP(+) = L-glutamyl 5-phosphate + NADPH + H(+) [RHEA:19541]

Sub-pathway: L-glutamate 5-semialdehyde from L-ornithine
Step 1 of 1: ornithine aminotransferase (EC 2.6.1.13). Genes: rocD (DP119_12480, A0A365K1T4)
  a 2-oxocarboxylate + L-ornithine = L-glutamate 5-semialdehyde + an L-alpha-amino acid [RHEA:13877]

Sub-pathway: L-proline from L-glutamate 5-semialdehyde
Step 1 of 1: pyrroline-5-carboxylate reductase (EC 1.5.1.2). Genes: proC (DP119_06835, A0A365K6U3)
  L-proline + NAD(+) = (S)-1-pyrroline-5-carboxylate + NADH + 2 H(+) [RHEA:14105]
  L-proline + NADP(+) = (S)-1-pyrroline-5-carboxylate + NADPH + 2 H(+) [RHEA:14109]
